One subsystem of Hypericibacter-adhaerens (paromita98/RECONSTRUCTION-OF-GENOME-SCALE-METABOLIC-MODEL), a genome-scale metabolic model of Hypericibacter adhaerens: 6 reactions and 8 genes.

1. Acetyl-CoA:acetyl-CoA C-acetyltransferase, EC 2.3.1.9
   2 Acetyl-CoA <=> CoA + Acetoacetyl-CoA  (cytosol)
   Genes: NZ_CP042582_1_2041346_2042512 or NZ_CP042582_1_4502421_4503593 or NZ_CP042582_1_4973079_4971922 or NZ_CP042582_1_5308661_5309782 or NZ_CP042582_1_709560_708397
   KEGG R00238; MetaNetX MNXR95194

2. acetyl-CoA:acetoacetyl-CoA C-acetyltransferase (thioester-hydrolysing, carboxymethyl-forming), EC 2.3.3.10, 4.1.3.5
   H2O + Acetyl-CoA + Acetoacetyl-CoA => H+ + CoA + HMG-CoA  (cytosol)
   KEGG R01978; MetaNetX MNXR107257

3. (R)-Mevalonate:NADP+ oxidoreductase (CoA acylating), EC 1.1.1.34
   2 H+ + 2 NADPH + HMG-CoA => 2 NADP + CoA + Mevalonic acid  (cytosol)
   Genes: NZ_CP042582_1_617440_616187
   KEGG R02082; MetaNetX MNXR107304

4. Isopentenyl-diphosphate delta3-delta2-isomerase, EC 5.3.3.2
   Isopentenyldiphosphate <=> DMAPP  (cytosol)
   KEGG R01123; MetaNetX MNXR100796

5. butanoyl-CoA:acetyl-CoA C-butanoyltransferase, EC 2.3.1.9, 2.3.1.16
   Acetyl-CoA + Butyryl-CoA <=> CoA + 3-Oxohexanoyl-CoA  (cytosol)
   Genes: NZ_CP042582_1_4502391_4503671 or NZ_CP042582_1_4973085_4971922
   KEGG R01177; MetaNetX MNXR95196

6. Isopentenyl phosphate isomerase, EC 5.3.3.2
   Isopentenyl phosphate <=> DMAP  (cytosol)

Genes: NZ_CP042582_1_2041346_2042512, NZ_CP042582_1_4502421_4503593, NZ_CP042582_1_4973079_4971922, NZ_CP042582_1_5308661_5309782, NZ_CP042582_1_709560_708397, NZ_CP042582_1_4502391_4503671, NZ_CP042582_1_4973085_4971922, NZ_CP042582_1_617440_616187

Subsystem: isoprene biosynthesis II (engineered)